# Peroxisome - Diaphorobacter limosus
KEGG pathway dls04146
Organism: Diaphorobacter limosus (Prokaryotes > Bacteria > Betaproteobacteria > Diaphorobacter)
Projected from a reference pathway through KEGG orthologs, so not all of it need apply to this organism.
Class: Cellular Processes > Transport and catabolism

[Genes]
  P4826_12285: CaiB/BaiF CoA-transferase family protein [K01796; EC 5.1.99.4]
  P4826_10215: AMP-binding protein [K01897; EC 6.2.1.3]
  P4826_10635: AMP-binding protein [K01897; EC 6.2.1.3]
  P4826_12310: AMP-binding protein [K01897; EC 6.2.1.3]
  P4826_13985: AMP-binding protein [K01897; EC 6.2.1.3]
  P4826_14075: AMP-binding protein [K01897; EC 6.2.1.3]
  P4826_14385: long-chain-fatty-acid--CoA ligase [K01897; EC 6.2.1.3]
  P4826_18285: malonyl-CoA decarboxylase [K01578; EC 4.1.1.9]
  icd (P4826_05520): (GenBank) NADP-dependent isocitrate dehydrogenase [K00031; EC 1.1.1.42]
  P4826_05535: NADP-dependent isocitrate dehydrogenase [K00031; EC 1.1.1.42]
  P4826_01005: hydroxymethylglutaryl-CoA lyase [K01640; EC 4.1.3.4]
  P4826_09765: hydroxymethylglutaryl-CoA lyase [K01640; EC 4.1.3.4]
  P4826_09820: catalase family peroxidase [K03781; EC 1.11.1.6]
  P4826_13440: catalase [K03781; EC 1.11.1.6]
  P4826_11840: superoxide dismutase family protein [K04565; EC 1.15.1.1]
  P4826_05540: Fe-Mn family superoxide dismutase [K04564; EC 1.15.1.1]
